Organism: Methanothrix harundinacea 6Ac. Proteins placed by automatic annotation (unreviewed entries).

Sub-pathway: L-threonine from L-aspartate
Step 1 of 5: aspartate kinase (EC 2.7.2.4). Genes: Mhar_0300 (G7WLU4)
  L-aspartate + ATP = 4-phospho-L-aspartate + ADP [RHEA:23776]

Not placed at a step:
Other members. Genes: Mhar_0913 (G7WLI1), Mhar_1488 (G7WP11)

Pathway: L-threonine biosynthesis (amino-acid biosynthesis) in Methanothrix harundinacea 6Ac.
